A KEGG organism pathway
Organism: Oryctolagus cuniculus (rabbit) (Eukaryotes > Animals > Mammals > Lagomorpha)
Genes are placed on KEGG's reference pathway by orthology. The organism may not use every step.

## Interactions and regulation (reference wiring, genes placed by orthology)
* Key: -> activation, -| inhibition, => induced expression, =| repressed expression, --- binding, -+- dissociation, ..> indirect effect, -/- lost interaction, ... state change.
* Cortisol -> NR3C2/103349910 [NR3C2]
* NR3C2/103349910 [NR3C2] => SCNN1A/SCNN1B/SCNN1G; SGK1; KRAS/127489236 [KRAS]; FXYD4; ATP1A2 group (ATP1A2, ATP1A1, ATP1A3, ATP1A4, ATP1B1, ATP1B3, ATP1B2, ATP1B4, FXYD2, 127482585 [FXYD2])
* SGK1 -> KCNJ1
* SGK1 -| NEDD4L/100349047 [NEDD4L] (phosphorylation)
* NEDD4L/100349047 [NEDD4L] ubiquitinates SCNN1A/SCNN1B/SCNN1G
* KRAS/127489236 [KRAS] -> PIK3R3 group (PIK3R3, PIK3R1, PIK3CA, PIK3CB, PIK3CD) (indirect effect)
* PIK3R3 group -> Phosphatidylinositol-3,4,5-trisphosphate
* Phosphatidylinositol-3,4,5-trisphosphate -> PDPK1
* PDPK1 -> SGK1 (phosphorylation)
* Aldosterone -> NR3C2/103349910 [NR3C2]
* SFN --- NEDD4L/100349047 [NEDD4L]
* IGF1 -> INSR
* INSR -> IRS1
* IRS1 -> PIK3R3 group

## Genes
* IGF1 (100008668): insulin like growth factor 1 [K05459]
* SGK1 (100008723): serum/glucocorticoid regulated kinase 1 [K13302; EC 2.7.11.1]
* ATP1B1 (100008749): ATPase Na+/K+ transporting subunit beta 1 [K01540]
* ATP1A2 (100008756): sodium/potassium-transporting ATPase subunit alpha-2 [K01539; EC 7.2.2.13]
* ATP1B3 (100008788): ATPase Na+/K+ transporting subunit beta 3 [K01540]
* NHERF2 (100008813): Na(+)/H(+) exchange regulatory cofactor NHE-RF2 [K13358]
* SCNN1G (100008850): amiloride-sensitive sodium channel subunit gamma [K04827]
* INSR (100008911): insulin receptor [K04527; EC 2.7.10.1]
* PRKCG (100009102): protein kinase [K19663; EC 2.7.11.13]
* SCNN1A (100009488): amiloride-sensitive sodium channel subunit alpha [K04824]
* HSD11B2 (100009531): hydroxysteroid 11-beta dehydrogenase 2 [K00071; EC 1.1.1.-]
* SCNN1B (100009564): amiloride-sensitive sodium channel subunit beta [K04825]
* ATP1B2 (100009577): ATPase Na+/K+ transporting subunit beta 2 [K01540]
* PRKCB (100037719): protein kinase [K19662; EC 2.7.11.13]
* PRKCA (100037720): protein kinase [K02677; EC 2.7.11.13]
* ATP1A1 (100302415): ATPase Na+/K+ transporting subunit alpha 1 [K01539; EC 7.2.2.13]
* PIK3CA (100337822): phosphatidylinositol-4,5-bisphosphate 3-kinase catalytic subunit alpha [K00922; EC 2.7.1.153]
* KCNJ1 (100338120): ATP-sensitive inward rectifier potassium channel 1 isoform X1 [K04995]
* IRS1 (100339981): insulin receptor substrate 1 [K16172]
* FXYD4 (100340966): FXYD domain containing ion transport regulator 4 [K13359]
* PIK3CB (100345181): phosphatidylinositol-4,5-bisphosphate 3-kinase catalytic subunit beta [K00922; EC 2.7.1.153]
* PIK3R3 (100345250): phosphatidylinositol 3-kinase regulatory subunit gamma [K02649]
* MAPK1 (100347345): mitogen-activated protein kinase 1 [K04371; EC 2.7.11.24]
* KRAS (100347487): KRAS proto-oncogene, GTPase [K07827]
* PDPK1 (100347954): 3-phosphoinositide dependent protein kinase 1 [K06276; EC 2.7.11.1]
* MAPK3 (100348561): mitogen-activated protein kinase 3 [K04371; EC 2.7.11.24]
* PIK3CD (100348663): phosphatidylinositol-4,5-bisphosphate 3-kinase catalytic subunit delta [K00922; EC 2.7.1.153]
* 100349047: LOW QUALITY PROTEIN: E3 ubiquitin-protein ligase NEDD4-like [K13305; EC 2.3.2.26]
* ATP1A3 (100349382): ATPase Na+/K+ transporting subunit alpha 3 [K01539; EC 7.2.2.13]
* ATP1B4 (100350113): ATPase Na+/K+ transporting family member beta 4 [K01540]
* NEDD4L (100353099): neural precursor cell expressed, developmentally down-regulated 4-like, E3 ubiquitin protein ligase [K13305; EC 2.3.2.26]
* PIK3R1 (100357841): phosphoinositide-3-kinase regulatory subunit 1 [K02649]
* SFN (100358179): stratifin [K06644]
* ATP1A4 (100358269): ATPase Na+/K+ transporting subunit alpha 4 [K01539; EC 7.2.2.13]
* NR3C2 (100358449): mineralocorticoid receptor [K08555]
* FXYD2 (103349229): sodium/potassium-transporting ATPase subunit gamma [K01538]
* 103349910: LOW QUALITY PROTEIN: mineralocorticoid receptor-like [K08555]
* 127482585: sodium/potassium-transporting ATPase subunit gamma (FXYD domain-containing ion transport regulator 2) [K01538]
* 127489236: GTPase KRas-like [K07827]

## Compounds on the reference map, across all species
Potassium cation; 3',5'-Cyclic AMP; Cl-; Cortisol; Cortisone; Sodium cation; Aldosterone; Phosphatidylinositol-3,4,5-trisphosphate

Name of this pathway: Aldosterone-regulated sodium reabsorption - Oryctolagus cuniculus (rabbit)
KEGG pathway ocu04960
Class: Organismal Systems > Excretory system

Sodium transport across the tight epithelia of Na+ reabsorbing tissues such as the distal part of the kidney nephron and colon is the major factor determining total-body Na+ levels, and thus, long-term blood pressure. Aldosterone plays a major role in sodium and potassium metabolism by binding to epithelial mineralocorticoid receptors (MR) in the renal collecting duct cells localized in the distal nephron, promoting sodium resorption and potassium excretion. Aldosterone enters a target cell and binds MR, which translocates into the nucleus and regulates gene transcription. Activation of MR leads to increased expression of Sgk-1, which phosphorylates Nedd4-2, an ubiquitin-ligase which targets ENAC to proteosomal degradation. Phosphorylated Nedd4-2 dissociates from ENAC, increasing its apical membrane abundance. Activation of MR also leads to increased expression of Na+/K+-ATPase, thus causing a net increase in sodium uptake from the renal filtrate. The specificity of MR for aldosterone is provided by 11beta-HSD2 by the rapid conversion of cortisol to cortisone in renal cortical collecting duct cells. Recently, besides genomic effects mediated by activated MR, rapid aldosterone actions that are independent of translation and transcription have been documented.

## Related pathways
* Steroid hormone biosynthesis; Ubiquitin mediated proteolysis; Tight junction

## References
* Connell JM and Davies E. The new biology of aldosterone. J Endocrinol 186:1-20 (2005) doi:10.1677/joe.1.06017
* Booth RE et al. Aldosterone. Adv Physiol Educ 26:8-20 (2002) doi:10.1152/advan.00123.2015
* Lee IH et al. Regulation of epithelial Na+ channels by aldosterone: role of Sgk1. Clin Exp Pharmacol Physiol 35:235-41 (2008) doi:10.1111/j.1440-1681.2007.04844.x
* Viengchareun S et al. The mineralocorticoid receptor: insights into its molecular and (patho)physiological biology. Nucl Recept Signal 5:e012 (2007) doi:10.1621/nrs.05012
* Fuller PJ and Young MJ. Mechanisms of mineralocorticoid action. Hypertension 46:1227-35 (2005) doi:10.1161/01.HYP.0000193502.77417.17
* Verrey F et al. SGK1: aldosterone-induced relay of Na+ transport regulation in distal kidney nephron cells. Cell Physiol Biochem 13:21-8 (2003) doi:10.1159/000070246
* Pearce D and Kleyman TR. Salt, sodium channels, and SGK1. J Clin Invest 117:592-5 (2007) doi:10.1172/JCI31538
* Grossmann C and Gekle M. New aspects of rapid aldosterone signaling. Mol Cell Endocrinol 308:53-62 (2009) doi:10.1016/j.mce.2009.02.005
* Vallon V et al. Role of Sgk1 in salt and potassium homeostasis. Am J Physiol Regul Integr Comp Physiol 288:R4-10 (2005) doi:10.1152/ajpregu.00369.2004
* Rogerson FM et al. Dissecting mineralocorticoid receptor structure and function. J Steroid Biochem Mol Biol 85:389-96 (2003) doi:10.1016/S0960-0760(03)00200-0
* Wang J et al. SGK integrates insulin and mineralocorticoid regulation of epithelial sodium transport. Am J Physiol Renal Physiol 280:F303-13 (2001) doi:10.1152/ajprenal.2001.280.2.F303
* Good DW. Nongenomic actions of aldosterone on the renal tubule. Hypertension 49:728-39 (2007) doi:10.1161/01.HYP.0000259797.48382.b2
